Organism: Rhodomicrobium vannielii ATCC 17100. Proteins placed by automatic annotation (unreviewed entries).

Member: lipid IVA 3-deoxy-D-manno-octulosonic acid transferase (EC 2.4.99.12). Genes: Rvan_1735 (E3HZ07)
  lipid IVA (E. coli) + CMP-3-deoxy-beta-D-manno-octulosonate = alpha-Kdo-(2->6)-lipid IVA (E. coli) + CMP + H(+) [RHEA:28066]

Pathway: LPS core biosynthesis (bacterial outer membrane biogenesis) in Rhodomicrobium vannielii ATCC 17100.
